Organism: Paraburkholderia fynbosensis. Proteins placed by automatic annotation (unreviewed entries).

Sub-pathway: sulfite from sulfate
Step 2 of 3: adenylyl-sulfate kinase (EC 2.7.1.25). Genes: cysC (LMG27177_01417, A0A6J5FRU6)
  adenosine 5'-phosphosulfate + ATP = 3'-phosphoadenylyl sulfate + ADP + H(+) [RHEA:24152]

Pathway: hydrogen sulfide biosynthesis (sulfur metabolism) in Paraburkholderia fynbosensis.
